A KEGG organism pathway
Organism: Epinephelus fuscoguttatus (brown-marbled grouper) (Eukaryotes > Animals > Fishes > other Teleostei)
Projected from a reference pathway through KEGG orthologs, so not all of it need apply to this organism.

## Reaction sequence 1
Step 1: Uracil <=> 5,6-Dihydrouracil. 5,6-Dihydrouracil + NADP+ <=> Uracil + NADPH + H+ (R00978, EC 1.3.1.2). Catalysed by dihydropyrimidine dehydrogenase (NADP+): dpydb (125902709).
Step 2: 5,6-Dihydrouracil <=> 3-Ureidopropionate. 5,6-Dihydrouracil + H2O <=> 3-Ureidopropionate (R02269, EC 3.5.2.2). Catalysed by dihydropyrimidinase: dpys (125893683).
Step 3: 3-Ureidopropionate <=> beta-Alanine. 3-Ureidopropionate + H2O <=> beta-Alanine + CO2 + Ammonia (R00905, EC 3.5.1.6). Catalysed by beta-ureidopropionase: upb1 (125889718).
Step 4: New starting compound: Thymine => (R)-5,6-Dihydrothymine. (R)-5,6-Dihydrothymine + NADP+ <=> Thymine + NADPH + H+ (R01415, EC 1.3.1.2). Catalysed by dihydropyrimidine dehydrogenase (NADP+): dpydb.
Step 5: (R)-5,6-Dihydrothymine => (R)-3-Ureidoisobutyrate. (R)-5,6-Dihydrothymine + H2O <=> (R)-3-Ureidoisobutyrate (R03055, EC 3.5.2.2). Catalysed by dihydropyrimidinase: dpys.
Step 6: (R)-3-Ureidoisobutyrate => (R)-3-Amino-2-methylpropanoate. (R)-3-Ureidoisobutyrate + H2O <=> (R)-3-Amino-2-methylpropanoate + CO2 + Ammonia (R04666, EC 3.5.1.6). Catalysed by beta-ureidopropionase: upb1.

## Reaction sequence 2 (genes listed for only part of it)
Step 1: Propanoyl-CoA <=> Propenoyl-CoA. Electron-transferring flavoprotein + Propanoyl-CoA <=> Reduced electron-transferring flavoprotein + Propenoyl-CoA (R04432, EC 1.3.8.1). Catalysed by butyryl-CoA dehydrogenase: acads (125905772). Alternatively: Propanoyl-CoA + Oxygen <=> Propenoyl-CoA + Hydrogen peroxide (R12356, EC 1.3.3.6). Catalysed by acyl-CoA oxidase: acox3 (125884066), acox1 (125884803).
Step 2: Propenoyl-CoA <=> 3-Hydroxypropionyl-CoA. 3-Hydroxypropionyl-CoA <=> Propenoyl-CoA + H2O (R03045, EC 4.2.1.17). Catalysed by enoyl-CoA hydratase: echs1 (125903784); enoyl-CoA hydratase / 3-hydroxyacyl-CoA dehydrogenase / 3,2-trans-enoyl-CoA isomerase: ehhadh (125899991); enoyl-CoA hydratase / long-chain 3-hydroxyacyl-CoA dehydrogenase: hadhaa (125896959), hadhab (125901249).
Step 3: 3-Hydroxypropionyl-CoA <=> 3-Hydroxypropanoate. 3-Hydroxypropanoate + CoA <=> 3-Hydroxypropionyl-CoA + H2O (R03158, EC 3.1.2.4). Catalysed by 3-hydroxyisobutyryl-CoA hydrolase: hibch (125899219).
Step 4: 3-Hydroxypropanoate <=> 3-Oxopropanoate. Reaction R01608. No gene is listed for this step.
Step 5: 3-Oxopropanoate => Acetyl-CoA. 3-Oxopropanoate + CoA + NAD+ <=> Acetyl-CoA + CO2 + NADH + H+ (R00705, EC 1.2.1.18, 1.2.1.27). Catalysed by malonate-semialdehyde dehydrogenase (acetylating) / methylmalonate-semialdehyde dehydrogenase: 125897282, aldh6a1 (125900610). Alternatively: 3-Oxopropanoate + CoA + NADP+ <=> Acetyl-CoA + CO2 + NADPH + H+ (R00706, EC 1.2.1.18). Catalysed by malonate-semialdehyde dehydrogenase (acetylating) / methylmalonate-semialdehyde dehydrogenase: 125897282, aldh6a1.

## Further reactions
beta-Alanine <=> 3-Oxopropanoate. beta-Alanine + 2-Oxoglutarate <=> 3-Oxopropanoate + L-Glutamate (R00908, EC 2.6.1.19). Catalysed by 4-aminobutyrate aminotransferase / (S)-3-amino-2-methylpropionate transaminase: abat (125878830).
Carnosine => beta-Alanine + L-Histidine. Carnosine + H2O <=> beta-Alanine + L-Histidine (R01166, EC 3.4.13.18). Catalysed by cytosolic nonspecific dipeptidase: cndp2 (125904988).
L-Aspartate => beta-Alanine. L-Aspartate <=> beta-Alanine + CO2 (R00489, EC 4.1.1.11, 4.1.1.15). Catalysed by glutamate decarboxylase: gad2 (125881931), 125900054, 125901579, gad3 (125902807); sulfinoalanine decarboxylase / aspartate 1-decarboxylase: csad (125891504).
Malonyl-CoA => Acetyl-CoA. Malonyl-CoA <=> Acetyl-CoA + CO2 (R00233, EC 4.1.1.9). Catalysed by malonyl-CoA decarboxylase: mlycd (125888146).
Spermine => Spermidine + 3-Aminopropanal. Spermine + Oxygen + H2O <=> Spermidine + 3-Aminopropanal + Hydrogen peroxide (R09076, EC 1.5.3.16). Catalysed by spermine oxidase: smox (125884372).
3-Aminopropanal => beta-Alanine. 3-Aminopropanal + NAD+ + H2O <=> beta-Alanine + NADH + H+ (R00904, EC 1.2.1.3, 1.2.1.5). Catalysed by aldehyde dehydrogenase (NAD+): aldh16a1 (125879281), 125889087, 125889089, 125892859, aldh3a2b (125898425); aldehyde dehydrogenase (NAD(P)+): aldh3b1 (125878836), aldh3b4 (125889872); aldehyde dehydrogenase family 9 member A1: 125895315, 125895316, aldh9a1b (125902067); aldehyde dehydrogenase family 7 member A1: aldh7a1 (125895605).
4-Aminobutyraldehyde => 4-Aminobutanoate. 4-Aminobutyraldehyde + NAD+ + H2O <=> 4-Aminobutanoate + NADH + H+ (R02549, EC 1.2.1.3). Catalysed by aldehyde dehydrogenase (NAD+): aldh16a1, 125889087, 125889089, 125892859, aldh3a2b; aldehyde dehydrogenase family 9 member A1: 125895315, 125895316, aldh9a1b; aldehyde dehydrogenase family 7 member A1: aldh7a1.
1,3-Diaminopropane => 3-Aminopropanal. 1,3-Diaminopropane + Oxygen + H2O <=> 3-Aminopropanal + Ammonia + Hydrogen peroxide (R03139, EC 1.4.3.21). Catalysed by primary-amine oxidase: aoc2 (125878807), 125878808.

## Compounds on the reference map, across all species
Acetyl-CoA; L-Aspartate; Malonyl-CoA; beta-Alanine; Propanoyl-CoA; Uracil; L-Histidine; 3-Oxopropanoate; Spermidine; 4-Aminobutanoate; Malonate; Carnosine; 5,6-Dihydrouracil; 4-Aminobutyraldehyde; Spermine; Propynoate; Pantothenate; Propenoyl-CoA; 1,3-Diaminopropane; 3-Hydroxypropanoate; N-Acetyl-beta-alanine; beta-Alanyl-N(pi)-methyl-L-histidine; beta-Alanyl-CoA; 3-Ureidopropionate; D-4'-Phosphopantothenate; Quinolinate; beta-Alanyl-L-arginine; beta-Alanyl-L-lysine; 3-Aminopropanal; 3-Hydroxypropionyl-CoA; beta-Nitropropanoate; 3-Aminopropiononitrile

This pathway is beta-Alanine metabolism - Epinephelus fuscoguttatus (brown-marbled grouper).
KEGG pathway efo00410
Class: Metabolism > Metabolism of other amino acids

## Modules complete in this genome
Pyrimidine degradation, uracil => beta-alanine, thymine => 3-aminoisobutanoate (M00046)

## Related pathways
Fatty acid biosynthesis; Pyrimidine metabolism; Alanine, aspartate and glutamate metabolism; Arginine and proline metabolism; Propanoate metabolism; Pantothenate and CoA biosynthesis
